XMP biosynthesis via de novo pathway in Thermoflavimicrobium daqui

Class: Purine metabolism. Proteins placed by automatic annotation (unreviewed entries).

Sub-pathway: XMP from IMP
Step 1 of 1: IMP dehydrogenase (EC 1.1.1.205). Genes: guaB (DL897_12085, A0A364K3S6)
  IMP + NAD(+) + H2O = XMP + NADH + H(+) [RHEA:11708]
